Chondroitin sulfate biosynthesis in Drosophila guanche

Class: Glycan metabolism. Proteins placed by automatic annotation (unreviewed entries).

Member: protein xylosyltransferase (EC 2.4.2.26). Genes: DGUA_6G010070 (A0A3B0K4K0)
  L-seryl-[protein] + UDP-alpha-D-xylose = 3-O-(beta-D-xylosyl)-L-seryl-[protein] + UDP + H(+) [RHEA:50192]
